UDP-N-acetyl-alpha-D-glucosamine biosynthesis in Bifidobacterium ruminantium

Class: Nucleotide-sugar biosynthesis. Proteins placed by automatic annotation (unreviewed entries).

Sub-pathway: UDP-N-acetyl-alpha-D-glucosamine from N-acetyl-alpha-D-glucosamine 1-phosphate
Step 1 of 1: UDP-N-acetylglucosamine diphosphorylase (EC 2.7.7.23); glucosamine-1-phosphate N-acetyltransferase (EC 2.3.1.157). Genes: glmU (BRUM_1085, A0A087D2W5)
  N-acetyl-alpha-D-glucosamine 1-phosphate + UTP + H(+) = UDP-N-acetyl-alpha-D-glucosamine + diphosphate [RHEA:13509]
  alpha-D-glucosamine 1-phosphate + acetyl-CoA = N-acetyl-alpha-D-glucosamine 1-phosphate + CoA + H(+) [RHEA:13725]
